Pathway: Efferocytosis - Mirounga leonina (Southern elephant seal)
KEGG pathway mlx04148
Organism: Mirounga leonina (Southern elephant seal) (Eukaryotes > Animals > Mammals > Carnivora)
The steps and any description are KEGG's general ones. This genome's genes are matched to them by orthology.
Class: Cellular Processes > Transport and catabolism

## Interactions and regulation (reference wiring, genes placed by orthology)
  CASP3 activates XKR9 group (XKR9, XKR7, XKR4, XKR6).
  CASP3 inhibits ATP8A2 group (ATP8A2, ATP8A1, ATP11B, ATP11A, ATP11C, 118009101 [DRS2]).
  XKR9 group binds BSG.
  XKR9 group changes state to Phosphatidylserine.
  Phosphatidylserine binds MFGE8, GAS6, PROS1, ADGRB1, TIMD4/HAVCR1/HAVCR2, AGER and STAB1/STAB2.
  MFGE8 binds ITGAV.
  ITGAV binds ITGB3/ITGB5.
  ITGB3/ITGB5 binds PTK2.
  PTK2 phosphorylates BCAR1.
  BCAR1 binds CRKL/CRK.
  CRKL/CRK activates DOCK1 by binding.
  DOCK1 activates RAC1/118018155 [RAC1].
  RAC1/118018155 [RAC1] activates ABCA1.
  GAS6 binds MERTK, AXL and TYRO3.
  MERTK indirectly activates MAPK3/MAPK1.
  MAPK3/MAPK1 indirectly induces expression of PTGS2 and ATP2A1/ATP2A2/ATP2A3.
  PTGS2 indirectly activates Prostaglandin E2.
  Prostaglandin E2 activates PTGER2/118006386 [PTGER4]/118006517 [PTGER4].
  PTGER2/118006386 [PTGER4]/118006517 [PTGER4] indirectly activates CREB1.
  CREB1 induces expression of TGFB1.
  ATP2A1/ATP2A2/ATP2A3 indirectly inhibits CAMK2G group (CAMK2G, CAMK2B, CAMK2D, 118006598 [CAMK2], 118006728 [CAMK2]).
  CAMK2G group phosphorylates MAPK11 group (MAPK11, MAPK12, MAPK13, MAPK14).
  MAPK11 group phosphorylates MAPKAPK2.
  MAPKAPK2 changes state to ALOX5 (phosphorylation).
  AXL binds ELMO1.
  ELMO1 binds DOCK1.
  TYRO3 binds ELMO1.
  PROS1 binds MERTK and TYRO3.
  ADGRB1 binds ELMO1.
  TIMD4/HAVCR1/HAVCR2 activates RAC1/118018155 [RAC1].
  AGER binds RAC1/118018155 [RAC1].
  STAB1/STAB2 binds GULP1.
  GULP1 activates RAC1/118018155 [RAC1].
  ATP8A2 group binds CDC50A/CDC50B/118017371 [TMEM30].
  ATP8A2 group changes state to Phosphatidylserine.
  ATP binds P2RY2/P2RY6/P2RY12.
  UTP binds P2RY2/P2RY6/P2RY12.
  Sphingosine 1-phosphate binds S1PR1.
  S1PR1 activates NFATC2 group (NFATC2, NFATC1, NFATC3, NFATC4).
  NFATC2 group induces expression of HIF1A/ARNT.
  HIF1A/ARNT induces expression of EPO.
  EPO binds EPOR.
  EPOR activates JAK2.
  JAK2 phosphorylates MAPK3/MAPK1.
  MAPK3/MAPK1 activates CEBPB.
  CEBPB induces expression of PPARG.
  PPARG binds RXRA.
  PPARG induces expression of MERTK, GAS6, MFGE8 and CD36.
  CX3CL1 binds CX3CR1.
  CX3CR1 indirectly induces expression of MERTK.
  THBS1 binds CD36.
  CD36 indirectly activates MAP2K1/MAP2K2.
  MAP2K1/MAP2K2 phosphorylates MAPK3/MAPK1.
  ANO6 group (ANO6, ANO3, ANO4, ANO5, ANO9) changes state to Phosphatidylserine.
  CALR binds LRP1 and C1QA/C1QB/C1QC.
  C1QA/C1QB/C1QC binds LRP1 and SCARF1.
  LRP1 binds GULP1.
  SCARF1 binds GULP1.
  CD47 binds SIRPA/118011607 [SIRPA_B1_G].
  SIRPA/118011607 [SIRPA_B1_G] activates PTPN6, PTPN11/118020136 [PTPN11], SIGLEC10 and PECAM1.
  SIGLEC10 activates PTPN6 and PTPN11/118020136 [PTPN11].
  PECAM1 activates PTPN6.
  PECAM1 binds PECAM1.
  ADAM10 group (ADAM10, ADAM9, 118007302 [ADAM17], 118007360 [ADAM17]) inhibits MERTK.
  MEGF11/MEGF10 binds C1QA/C1QB/C1QC and GULP1.
  RAB5A/RAB5B/RAB5C binds TGFBRAP1 group (TGFBRAP1, VPS8, VPS11, VPS16, VPS18, VPS33A).
  S-Adenosyl-L-methionine activates DNMT3A.
  DNMT3A indirectly inhibits DUSP7 group (DUSP7, DUSP2, DUSP4, DUSP8, DUSP16, DUSP5).
  DUSP7 group inhibits MAPK3/MAPK1.
  NAD+ activates 118017855 [SIRT1]/118018619 [SIRT1].
  118017855 [SIRT1]/118018619 [SIRT1] activates PBX1.
  PBX1 induces expression of IL10.
  SLC66A1 changes state to L-Arginine.
  VPS11 group (VPS11, VPS16, VPS18, VPS33A, VPS39, VPS41) binds RAB7A/RAB7B.
  LIPA activates NR1H3/NR1H2 and PPARD/PPARG.
  NR1H3/NR1H2 induces expression of 117999977 [ALOX15], ABCA1 and TGFB1.
  PLA2G15 activates PPARD/PPARG.

## Genes
  118022759: ubiquinol-cytochrome c reductase iron-sulfur subunit [K00411; EC 7.1.1.8]
  117999977: arachidonate 15-lipoxygenase [K00460; EC 1.13.11.33]
  ALOX5 (118023026): arachidonate 5-lipoxygenase [K00461; EC 1.13.11.34]
  LIPA (118012956): lysosomal acid lipase/cholesteryl ester hydrolase isoform X1 [K01052; EC 3.1.1.13]
  ARG1 (118000773): arginase-1 [K01476; EC 3.5.3.1]
  ARG2 (118002534): arginase-2, mitochondrial isoform X1 [K01476; EC 3.5.3.1]
  ODC1 (118007589): ornithine decarboxylase [K01581; EC 4.1.1.17]
  118010221: ornithine decarboxylase [K01581; EC 4.1.1.17]
  118010239: ornithine decarboxylase [K01581; EC 4.1.1.17]
  118019617: ornithine decarboxylase [K01581; EC 4.1.1.17]
  CASP3 (118010074): caspase-3 isoform X1 [K02187; EC 3.4.22.56]
  PANX1 (118013440): pannexin-1 [K03443]
  PROS1 (118017350): vitamin K-dependent protein S [K03908]
  C1QA (118019910): complement C1q subcomponent subunit A [K03986]
  C1QB (118019908): complement C1q subcomponent subunit B [K03987]
  C1QC (118019909): complement C1q subcomponent subunit C [K03988]
  CX3CR1 (118002113): CX3C chemokine receptor 1 [K04192]
  PTGER2 (118002170): prostaglandin E2 receptor EP2 subtype [K04259]
  118006386: prostaglandin E receptor 4 [K04261]
  118006517: prostaglandin E receptor 4 [K04261]
  P2RY2 (118004321): P2Y purinoceptor 2 [K04269]
  P2RY6 (118004017): P2Y purinoceptor 6 [K04272]
  S1PR1 (118019075): sphingosine 1-phosphate receptor 1 [K04288]
  P2RY12 (118005258): P2Y purinoceptor 12 [K04298]
  MAP2K1 (118003336): dual specificity mitogen-activated protein kinase kinase 1 isoform X1 [K04368; EC 2.7.12.2]
  MAP2K2 (118004882): dual specificity mitogen-activated protein kinase kinase 2 [K04369; EC 2.7.12.2]
  MAPK3 (117999637): mitogen-activated protein kinase 3 isoform X1 [K04371; EC 2.7.11.24]
  MAPK1 (117999826): mitogen-activated protein kinase 1 isoform X1 [K04371; EC 2.7.11.24]
  RAC1 (117999338): ras-related C3 botulinum toxin substrate 1 isoform X1 [K04392]
  118018155: LOW QUALITY PROTEIN: ras-related C3 botulinum toxin substrate 1-like [K04392]
  CASP7 (118026509): caspase-7 isoform X1 [K04397; EC 3.4.22.60]
  CRKL (117999812): crk-like protein [K04438]
  CRK (118025226): adapter molecule crk isoform X1 [K04438]
  MAPK11 (117997742): mitogen-activated protein kinase 11 isoform X1 [K04441; EC 2.7.11.24]
  MAPK12 (117997743): mitogen-activated protein kinase 12 [K04441; EC 2.7.11.24]
  MAPK13 (118001095): mitogen-activated protein kinase 13 [K04441; EC 2.7.11.24]
  MAPK14 (118001265): mitogen-activated protein kinase 14 isoform X1 [K04441; EC 2.7.11.24]
  MAPKAPK2 (118014249): MAP kinase-activated protein kinase 2 isoform X1 [K04443; EC 2.7.11.1]
  NFATC1 (118004651): nuclear factor of activated T-cells, cytoplasmic 1 isoform X1 [K04446]
  JAK2 (118026348): tyrosine-protein kinase JAK2 isoform X1 [K04447; EC 2.7.10.2]
  DUSP7 (118004868): dual specificity protein phosphatase 7 [K04459; EC 3.1.3.16, 3.1.3.48]
  DUSP2 (118007420): dual specificity protein phosphatase 2 [K04459; EC 3.1.3.16, 3.1.3.48]
  DUSP4 (118010003): dual specificity protein phosphatase 4 [K04459; EC 3.1.3.16, 3.1.3.48]
  DUSP8 (118016199): dual specificity protein phosphatase 8 isoform X1 [K04459; EC 3.1.3.16, 3.1.3.48]
  DUSP16 (118025652): dual specificity protein phosphatase 16 [K04459; EC 3.1.3.16, 3.1.3.48]
  DUSP5 (118026078): dual specificity protein phosphatase 5 [K04459; EC 3.1.3.16, 3.1.3.48]
  PPARD (118001574): peroxisome proliferator-activated receptor delta isoform X1 [K04504]
  118006598: calcium/calmodulin-dependent protein kinase type II subunit alpha [K04515; EC 2.7.11.17]
  118006728: calcium/calmodulin-dependent protein kinase type II subunit alpha [K04515; EC 2.7.11.17]
  CAMK2G (118021697): calcium/calmodulin-dependent protein kinase type II subunit gamma isoform X1 [K04515; EC 2.7.11.17]
  CAMK2B (118024497): calcium/calmodulin-dependent protein kinase type II subunit beta [K04515; EC 2.7.11.17]
  CAMK2D (118027107): calcium/calmodulin-dependent protein kinase type II subunit delta isoform X1 [K04515; EC 2.7.11.17]
  LRP1 (118008682): prolow-density lipoprotein receptor-related protein 1 isoform X1 [K04550]
  ADGRB1 (118015432): adhesion G protein-coupled receptor B1 [K04596]
  SPHK2 (117998224): sphingosine kinase 2 isoform X1 [K04718; EC 2.7.1.91]
  SPHK1 (118024239): sphingosine kinase 1 isoform X1 [K04718; EC 2.7.1.91]
  EPOR (118005163): erythropoietin receptor [K05079]
  AXL (118022636): tyrosine-protein kinase receptor UFO [K05115; EC 2.7.10.1]
  TYRO3 (118003217): tyrosine-protein kinase receptor TYRO3 isoform X1 [K05116; EC 2.7.10.1]
  MERTK (118007849): tyrosine-protein kinase Mer isoform X1 [K05117; EC 2.7.10.1]
  EPO (117999193): erythropoietin [K05437]
  IL10 (118014251): interleukin-10 [K05443]
  GAS6 (118009211): growth arrest-specific 6 [K05464]
  CX3CL1 (118023748): C-X3-C motif chemokine 1 [K05508]
  ABCA1 (118017859): phospholipid-transporting ATPase ABCA1 isoform X1 [K05641]
  PTPN6 (118025717): tyrosine-protein phosphatase non-receptor type 6 [K05697; EC 3.1.3.48]
  PTK2 (118015244): focal adhesion kinase 1 isoform X1 [K05725; EC 2.7.10.2]
  BCAR1 (118023562): breast cancer anti-estrogen resistance protein 1 isoform X1 [K05726]
  ATP2A1 (117999657): sarcoplasmic/endoplasmic reticulum calcium ATPase 1 isoform X1 [K05853; EC 7.2.2.10]
  ATP2A2 (118018451): sarcoplasmic/endoplasmic reticulum calcium ATPase 2 isoform X1 [K05853; EC 7.2.2.10]
  ATP2A3 (118025163): sarcoplasmic/endoplasmic reticulum calcium ATPase 3 isoform X1 [K05853; EC 7.2.2.10]
  CREB1 (118012101): cyclic AMP-responsive element-binding protein 1 isoform X1 [K05870]
  118007302: disintegrin and metalloproteinase domain-containing protein 17-like isoform X1 [K06059; EC 3.4.24.86]
  118007360: disintegrin and metalloproteinase domain-containing protein 17 [K06059; EC 3.4.24.86]
  PLA2G15 (118023643): phospholipase A2 group XV isoform X1 [K06129; EC 3.1.1.5]
  CD36 (118020682): platelet glycoprotein 4 [K06259]
  CD47 (118007129): leukocyte surface antigen CD47 isoform X1 [K06266]
  PECAM1 (118024368): platelet endothelial cell adhesion molecule isoform X1 [K06471]
  ITGAV (118012237): integrin alpha-V isoform X1 [K06487]
  ITGB3 (118027184): integrin beta-3 [K06493]
  BSG (118005049): basigin isoform X1 [K06535]
  SIRPA (118011325): tyrosine-protein phosphatase non-receptor type substrate 1 isoform X1 [K06551]
  118011607: signal-regulatory protein beta-1-like [K06551]
  ITGB5 (118007005): integrin beta-5 isoform X1 [K06588]
  ADAM10 (118003444): disintegrin and metalloproteinase domain-containing protein 10 isoform X1 [K06704; EC 3.4.24.81]
  SIGLEC10 (117997975): sialic acid binding Ig-like lectin 10 [K06749]
  ADAM9 (118009948): disintegrin and metalloproteinase domain-containing protein 9 isoform X1 [K06834; EC 3.4.24.-]
  PTPN11 (118018488): tyrosine-protein phosphatase non-receptor type 11 isoform X1 [K07293; EC 3.1.3.48]
  118020136: tyrosine-protein phosphatase non-receptor type 11-like isoform X1 [K07293; EC 3.1.3.48]
  SLC2A1 (118019532): solute carrier family 2, facilitated glucose transporter member 1 [K07299]
  RAB14 (118017744): ras-related protein Rab-14 [K07881]
  RAB5A (118003146): ras-related protein Rab-5A [K07887]
  RAB5B (118008733): ras-related protein Rab-5B isoform X1 [K07888]
  RAB5C (118024904): ras-related protein Rab-5C [K07889]
  RAB7A (118005771): ras-related protein Rab-7a [K07897; EC 3.6.5.2]
  RAB7B (118014132): ras-related protein Rab-7b [K07898]
  RAB17 (118011902): LOW QUALITY PROTEIN: ras-related protein Rab-17 [K07909]
  CALR (118006090): calreticulin [K08057]
  SLC16A1 (118018983): monocarboxylate transporter 1 [K08179]
  118020378: LOW QUALITY PROTEIN: monocarboxylate transporter 1-like [K08179]
  HIF1A (118002352): hypoxia-inducible factor 1-alpha isoform X1 [K08268]
  GPR132 (118002286): G protein-coupled receptor 132 [K08426]
  RXRA (118017535): retinoic acid receptor RXR-alpha isoform X1 [K08524]
  PPARG (118005676): peroxisome proliferator-activated receptor gamma isoform X1 [K08530]
  NR1H2 (117998297): oxysterols receptor LXR-beta isoform X1 [K08535]
  NR1H3 (118015829): oxysterols receptor LXR-alpha isoform X1 [K08536]
  CPT1A (118016158): carnitine O-palmitoyltransferase 1, liver isoform [K08765; EC 2.3.1.21]
  ARNT (118000312): aryl hydrocarbon receptor nuclear translocator isoform X1 [K09097]
  PBX1 (118014044): pre-B-cell leukemia transcription factor 1 isoform X1 [K09355]
  CEBPB (118023966): CCAAT/enhancer-binding protein beta [K10048]
  CH25H (118012957): cholesterol 25-hydroxylase [K10223; EC 1.14.99.38]
  118017855: NAD-dependent protein deacetylase sirtuin-1 isoform X1 [K11411; EC 2.3.1.286]
  118018619: NAD-dependent protein deacetylase sirtuin-1 isoform X1 [K11411; EC 2.3.1.286]
  PTGS2 (118013715): prostaglandin G/H synthase 2 [K11987; EC 1.14.99.1]
  ELMO1 (118020970): engulfment and cell motility protein 1 isoform X1 [K12366]
  SGK1 (118000805): serine/threonine-protein kinase Sgk1 isoform X1 [K13302; EC 2.7.11.1]
  TGFB1 (118022632): transforming growth factor beta-1 proprotein isoform X1 [K13375]
  DOCK1 (117997741): dedicator of cytokinesis protein 1 isoform X1 [K13708]
  118009101: phospholipid-transporting ATPase IB-like [K14802; EC 7.6.2.1]
  ATP8A2 (118009572): phospholipid-transporting ATPase IB [K14802; EC 7.6.2.1]
  ATP8A1 (118010570): phospholipid-transporting ATPase IA isoform X1 [K14802; EC 7.6.2.1]
  PLA2G6 (117998687): 85/88 kDa calcium-independent phospholipase A2 isoform X1 [K16343; EC 3.1.1.4]
  THBS1 (118003756): thrombospondin-1 [K16857]
  MFGE8 (118023041): lactadherin [K17253]
  NFATC2 (118023976): nuclear factor of activated T-cells, cytoplasmic 2 isoform X1 [K17332]
  NFATC3 (118023644): nuclear factor of activated T-cells, cytoplasmic 3 isoform X1 [K17333]
  NFATC4 (118003690): nuclear factor of activated T-cells, cytoplasmic 4 isoform X1 [K17334]
  DNMT3A (118007659): DNA (cytosine-5)-methyltransferase 3A isoform X1 [K17398; EC 2.1.1.37]
  STAB2 (117998808): stabilin-2 [K19013]
  STAB1 (118006078): stabilin-1 [K19020]
  ANO5 (118015694): anoctamin-5 [K19480]
  ANO3 (118015705): anoctamin-3 [K19498]
  ANO4 (117998830): anoctamin-4 [K19499]
  ANO6 (118008936): anoctamin-6 [K19500]
  ANO9 (118016345): anoctamin-9 [K19503]
  CPT1B (117997727): carnitine O-palmitoyltransferase 1, muscle isoform [K19523; EC 2.3.1.21]
  CPT1C (117998266): carnitine O-palmitoyltransferase 1, brain isoform [K19524; EC 2.3.1.21]
  AGER (118027195): advanced glycosylation end product-specific receptor [K19722]
  TGFBRAP1 (118008281): transforming growth factor-beta receptor-associated protein 1 [K20177]
  VPS8 (118006906): vacuolar protein sorting-associated protein 8 homolog isoform X1 [K20178]
  VPS11 (118013302): vacuolar protein sorting-associated protein 11 homolog [K20179]
  VPS16 (118011311): vacuolar protein sorting-associated protein 16 homolog isoform X1 [K20180]
  VPS18 (118003174): vacuolar protein sorting-associated protein 18 homolog isoform X1 [K20181]
  VPS33A (118018425): vacuolar protein sorting-associated protein 33A [K20182]
  VPS39 (118003459): vam6/Vps39-like protein [K20183]
  VPS41 (118024556): vacuolar protein sorting-associated protein 41 homolog isoform X1 [K20184]
  HAVCR1 (118015960): hepatitis A virus cellular receptor 1 isoform X1 [K20413]
  HAVCR2 (118015591): hepatitis A virus cellular receptor 2 [K20414]
  GULP1 (118012230): PTB domain-containing engulfment adapter protein 1 isoform X1 [K23285]
  SLC66A1 (118019937): lysosomal amino acid transporter 1 homolog isoform X1 [K23678]
  MEGF11 (118003299): multiple epidermal growth factor-like domains protein 11 [K24068]
  MEGF10 (118016590): multiple epidermal growth factor-like domains protein 10 isoform X1 [K24068]
  SCARF1 (118025218): scavenger receptor class F member 1 isoform X1 [K24318]
  XKR7 (118011108): XK-related protein 4/6/7 [K26811]
  XKR4 (118014828): XK-related protein 4/6/7 [K26811]
  XKR6 (118022136): XK-related protein 4/6/7 [K26811]
  XKR9 (118014910): XK-related protein 9 [K26814]
  ATP11B (118006863): phospholipid-transporting ATPase [K26934; EC 7.6.2.1]
  ATP11A (118009628): phospholipid-transporting ATPase [K26934; EC 7.6.2.1]
  ATP11C (118013452): phospholipid-transporting ATPase [K26934; EC 7.6.2.1]
  CDC50A (118001469): cell cycle control protein 50 [K26935]
  CDC50B (118002021): cell cycle control protein 50 [K26935]
  118017371: cell cycle control protein 50 [K26935]
  TIMD4 (118015936): T-cell immunoglobulin and mucin domain-containing protein 4 [K26936]
